Enterobactin biosynthesis in Photobacterium marinum

Class: Siderophore biosynthesis. Proteins placed by automatic annotation (unreviewed entries).

Member. Genes: C942_04465 (L8JH79)
  apo-[aryl-carrier protein] + CoA = holo-[aryl-carrier protein] + adenosine 3',5'-bisphosphate + H(+) [RHEA:48404]
  apo-[peptidyl-carrier protein] + CoA = holo-[peptidyl-carrier protein] + adenosine 3',5'-bisphosphate + H(+) [RHEA:46228]
